Cell cycle organisation > DNA replication > preinitiation > helicase loading factor (CDC6)
Brassica oleracea, MapMan bin assignment (PLAZA 5.0)

Identifier: 13.2.1.4
Parent bin: Cell cycle organisation > DNA replication > preinitiation

Genes assigned to this bin (2):
- BolC5t29306H
- BolC3t15469H
